A KEGG organism pathway
Organism: Xylella fastidiosa M12 (Prokaryotes > Bacteria > other Gammaproteobacteria > Xylella)
Derived from the reference map by orthology, which does not show that the pathway is active here.

Interactions and regulation (reference wiring, genes placed by orthology)
- Key: -> activation, -| inhibition, => induced expression, =| repressed expression, --- binding, -+- dissociation, ..> indirect effect, -/- lost interaction, ... state change.
- Sulfate/Thiosulfate is linked to the complex of Xfasm12_0701 [cysA] + Xfasm12_0700 [cysW] + Xfasm12_0699 [cysU] (relation type not given)
- Orthophosphate is linked to the complex of Xfasm12_1349 [pstB] + Xfasm12_1347 [pstC] (relation type not given)
- Lipopolysaccharide is linked to Xfasm12_2140 [wzt] (relation type not given)
- Sodium cation is linked to the complex of Xfasm12_1501 [natA] + Xfasm12_1500 [natB] (relation type not given)
- Lipopolysaccharide is linked to Xfasm12_0757 [lptB] (relation type not given)
- Heme is linked to Xfasm12_1617 [ccmA] (relation type not given)
- D-Methionine is linked to Xfasm12_1975 [metI] (relation type not given)
- Phospholipid is linked to the complex of Xfasm12_1819 [mlaC] + Xfasm12_1818 [mlaD] (relation type not given)

Genes
- Xfasm12_1349: phosphate ABC transporter ATP-binding protein [K02036; EC 7.3.2.1]
- Xfasm12_1347: ABC transporter phosphate permease [K02037]
- Xfasm12_0701: sulfate ABC transporter ATP-binding protein [K02045; EC 7.3.2.3]
- Xfasm12_0699: sulfate/thiosulfate transport system permease protein [K02046]
- Xfasm12_0700: sulfate/thiosulfate transport system permease protein [K02047]
- Xfasm12_1818: toluene tolerance protein [K02067]
- Xfasm12_1975: ABC transporter permease protein [K02072]
- Xfasm12_1617: heme ABC transporter ATP-binding protein [K02193; EC 7.6.2.5]
- Xfasm12_0757: ABC transporter ATP-binding protein [K06861; EC 7.5.2.5]
- Xfasm12_1819: toluene tolerance protein [K07323]
- Xfasm12_2140: ABC transporter ATP-binding protein [K09691; EC 7.5.2.14]
- Xfasm12_1500: sodium transport system permease protein [K09696]
- Xfasm12_1501: sodium ABC transporter ATP-binding protein [K09697; EC 7.2.2.4]
- Xfasm12_2243: cell division protein [K09811]
- Xfasm12_2244: ABC transporter ATP-binding protein [K09812]
- Xfasm12_1566: toxin secretion ABC transporter ATP-binding protein [K11004]
- Xfasm12_0389: ABC transporter ATP-binding protein [K11085; EC 7.5.2.6]
- Xfasm12_0558: colicin V secretion ABC transporter ATP-binding protein [K13409]
- Xfasm12_0698: sulfate/thiosulfate transport system substrate-binding protein [K23163]

The pathway described above: ABC transporters - Xylella fastidiosa M12
KEGG pathway xfm02010
Class: Environmental Information Processing > Membrane transport
